A KEGG organism pathway
Organism: Paenibacillus yonginensis (Prokaryotes > Bacteria > Bacilli > Paenibacillus)
Genes are placed on KEGG's reference pathway by orthology. The organism may not use every step.

Reactions
* L-Selenocysteine => L-Alanine + Hydrogen selenide. L-Selenocysteine + Reduced acceptor <=> Hydrogen selenide + L-Alanine + Acceptor (R03599, EC 4.4.1.16). Catalysed by cysteine desulfurase / selenocysteine lyase: AWM70_03165.
* Hydrogen selenide => Selenophosphoric acid. ATP + Hydrogen selenide + H2O <=> AMP + Selenophosphoric acid + Orthophosphate (R03595, EC 2.7.9.3). Catalysed by selenide, water dikinase: AWM70_03100.
* L-Seryl-tRNA(Sec) + Selenophosphoric acid => L-Selenocysteinyl-tRNA(Sec). L-Seryl-tRNA(Sec) + Selenophosphoric acid <=> L-Selenocysteinyl-tRNA(Sec) + Orthophosphate (R08219, EC 2.9.1.1). Catalysed by L-seryl-tRNA(Ser) seleniumtransferase: AWM70_00445.
* Selenate => Adenylyl selenate. ATP + Selenate <=> Diphosphate + Adenylyl selenate (R04929, EC 2.7.7.4). Catalysed by sulfate adenylyltransferase: sat (AWM70_16435).
* L-Selenocysteine => L-Selenocystathionine. O-Phosphorylhomoserine + L-Selenocysteine <=> L-Selenocystathionine + Orthophosphate (R04944, EC 2.5.1.48). Catalysed by cystathionine gamma-synthase: AWM70_02870.
* L-Selenocystathionine => Selenohomocysteine. L-Selenocystathionine + H2O <=> Selenohomocysteine + Ammonia + Pyruvate (R04941, EC 4.4.1.13). Catalysed by cysteine-S-conjugate beta-lyase: AWM70_02875; cysteine-S-conjugate beta-lyase: AWM70_01180, AWM70_07950.
* Selenohomocysteine => L-Selenomethionine. Selenohomocysteine + 5-Methyltetrahydropteroyltri-L-glutamate <=> L-Selenomethionine + Tetrahydropteroyltri-L-glutamate (R09365, EC 2.1.1.13, 2.1.1.14). Catalysed by 5-methyltetrahydrofolate--homocysteine methyltransferase: AWM70_08620; 5-methyltetrahydropteroyltriglutamate--homocysteine methyltransferase: AWM70_01535; methionine synthase / methylenetetrahydrofolate reductase (NADH): AWM70_10640.
* L-Selenomethionine => Selenomethionyl-tRNA(Met). ATP + L-Selenomethionine + tRNA(Met) <=> AMP + Diphosphate + Selenomethionyl-tRNA(Met) (R04773, EC 6.1.1.10). Catalysed by methionyl-tRNA synthetase: AWM70_10370.
* L-Selenocysteine => L-Selenocystathionine. O-Succinyl-L-homoserine + L-Selenocysteine <=> L-Selenocystathionine + Succinate (R04946, EC 2.5.1.48). Catalysed by cystathionine gamma-synthase: AWM70_02870.
* Selenite => Hydrogen selenide. Hydrogen selenide + 3 NADP+ + 3 H2O <=> Selenite + 3 NADPH + 5 H+ (R03596, EC 1.8.1.9). Catalysed by thioredoxin reductase (NADPH): AWM70_05765, AWM70_06550, AWM70_15630, AWM70_18225.
* Methylselenic acid => Methaneselenol. 2 NADPH + 2 H+ + Methylselenic acid <=> 2 NADP+ + 2 H2O + Methaneselenol (R09372, EC 1.8.1.9). Catalysed by thioredoxin reductase (NADPH): AWM70_05765, AWM70_06550, AWM70_15630, AWM70_18225.

Name of this pathway: Selenocompound metabolism - Paenibacillus yonginensis
KEGG pathway pyg00450
Class: Metabolism > Metabolism of other amino acids
